Sulfur metabolism in Shewanella marina JCM 15074
Subsystem of EMBL GEMs Shewanella marina JCM 15074, a genome-scale metabolic model of Shewanella marina JCM 15074. It holds 3 reactions and 4 genes.
The model file names no subsystems; reactions are grouped by the subsystem or pathway that their identifiers have in BiGG, VMH, KEGG or MetaCyc, so a group may be only a fragment of its pathway.

reaction | equation | compartment | EC | gene rule | PMID
FMNH2 dependent monooxygenase | Reduced FMN + O2 + Taurine → Aminoacetaldehyde + FMN + H+ + H2O + Sulfite | cytosol | - | - | -
Aminoacetaldehyde oxidation | Aminoacetaldehyde + H2O + NAD+ → Glycine + 2 H+ + NADH | cytosol | - | WP_025820389.1 or WP_025822806.1 | -
Sulfite reductase (NADPH2) | 5 H+ + 3 NADPH + Sulfite → 3 H2O + Hydrogen sulfide + 3 NADP+ | cytosol | 1.8.1.2 | WP_025821098.1 and WP_025821099.1 | -